Menaquinone biosynthesis in Panthera leo

Class: Quinol/quinone metabolism. Proteins placed by automatic annotation (unreviewed entries).

Member: 4-hydroxybenzoate polyprenyltransferase (EC 2.5.1.39). Genes: UBIAD1 (A0A8C9D2V0)
  menadiol + (2E,6E,10E)-geranylgeranyl diphosphate = menaquinol-4 + diphosphate [RHEA:74083]
  all-trans-decaprenyl diphosphate + 4-hydroxybenzoate = 4-hydroxy-3-(all-trans-decaprenyl)benzoate + diphosphate [RHEA:44564]
